Lipoprotein biosynthesis (signal peptide cleavage) in Acinetobacter tianfuensis

Class: Protein modification. Proteins placed by automatic annotation (unreviewed entries).

Other members. Genes: lspA (D7V32_12295, A0A3A8ENV8)
